AMP biosynthesis via salvage pathway in Hoyosella altamirensis

Class: Purine metabolism. Proteins placed by automatic annotation (unreviewed entries).

Sub-pathway: AMP from ADP
Step 1 of 1: adenylate kinase (EC 2.7.4.3). Genes: adk (FHU29_002064, A0A839RLL9)
  AMP + ATP = 2 ADP [RHEA:12973]

Sub-pathway: AMP from adenine
Step 1 of 1: adenine phosphoribosyltransferase (EC 2.4.2.7). Genes: apt (FHU29_004448, A0A839RUQ7)
  AMP + diphosphate = 5-phospho-alpha-D-ribose 1-diphosphate + adenine [RHEA:16609]
